AMP biosynthesis via de novo pathway in Catenulispora acidiphila DSM 44928

Class: Purine metabolism. Proteins placed by automatic annotation (unreviewed entries).

Sub-pathway: AMP from IMP
Step 1 of 2: adenylosuccinate synthase (EC 6.3.4.4). Genes: purA (Caci_0498, C7PX97), purA (Caci_7051, C7Q5B2), purA (Caci_0271, C7QJ82)
  IMP + L-aspartate + GTP = N(6)-(1,2-dicarboxyethyl)-AMP + GDP + phosphate + 2 H(+) [RHEA:15753]
Step 2 of 2: adenylosuccinate lyase (EC 4.3.2.2). Genes: Caci_0283 (C7QJ94)
  N(6)-(1,2-dicarboxyethyl)-AMP = fumarate + AMP [RHEA:16853]
  (2S)-2-[5-amino-1-(5-phospho-beta-D-ribosyl)imidazole-4-carboxamido]succinate = 5-amino-1-(5-phospho-beta-D-ribosyl)imidazole-4-carboxamide + fumarate [RHEA:23920]
